EMBL GEMs Actinopolymorpha cephalotaxi CPCC 202808: Mannan Metabolism
Organism: Actinopolymorpha cephalotaxi CPCC 202808
6 reactions and 2 genes.
The model file names no subsystems; reactions are grouped by the subsystem or pathway that their identifiers have in BiGG, VMH, KEGG or MetaCyc, so a group may be only a fragment of its pathway.

1. Hydrolysis of galactomannan (extracellular) (GALMAN600a_e)
   149 H2O + Galactomannan (n=600 repeat units mannose, alpha-1,4 man) → 150 Galactomannan(n=4 repeat units mannose, alpha-1,4 man)  (extracellular space)
   Genes: WP_092890593.1

2. Hydrolysis of galactomannan (extracellular) (GALMAN600b_e)
   99 H2O + Galactomannan (n=600 repeat units mannose, alpha-1,4 man) → 100 Galactomannan(n=6 repeat units mannose, alpha-1,4 man)  (extracellular space)
   Genes: WP_092890593.1

3. Hydrolysis of galactomannan (extracellular) (GALMAN600c_e)
   124 H2O + Galactomannan (n=600 repeat units mannose, alpha-1,4 man) → 75 Galactomannan(n=4 repeat units mannose, alpha-1,4 man) + 50 Galactomannan(n=6 repeat units mannose, alpha-1,4 man)  (extracellular space)
   Genes: WP_092890593.1

4. Mannase (MANA3)
   H2O + Mannotetraose → D-Mannose + Mannotriose (beta-1,4)  (cytosol)
   Genes: WP_092882831.1

5. Mannase (MANA2)
   H2O + Mannotriose (beta-1,4) → D-Mannose + Mannobiose (beta-1,4)  (cytosol)
   Genes: WP_092882831.1

6. Mannase (MANA1)
   H2O + Mannobiose (beta-1,4) → 2 D-Mannose  (cytosol)
   Genes: WP_092882831.1

Genes: WP_092890593.1, WP_092882831.1